Pathway: Nicotinate and nicotinamide metabolism - Penaeus vannamei (Pacific white shrimp)
KEGG pathway pvm00760
Organism: Penaeus vannamei (Pacific white shrimp) (Eukaryotes > Animals > other Arthropods > Crustaceans)
Projected from a reference pathway through KEGG orthologs, so not all of it need apply to this organism.
Class: Metabolism > Metabolism of cofactors and vitamins

[Reactions]
L-Aspartate => Iminoaspartate. L-Aspartate + NAD+ <=> Iminoaspartate + NADH + H+ (R07410, EC 1.4.1.21). Catalysed by aspartate dehydrogenase: 113814917.
L-Aspartate => Iminoaspartate. L-Aspartate + NADP+ <=> Iminoaspartate + NADPH + H+ (R07407, EC 1.4.1.21). Catalysed by aspartate dehydrogenase: 113814917.
Deamino-NAD+ => NAD+. ATP + Deamino-NAD+ + L-Glutamine + H2O <=> AMP + Diphosphate + NAD+ + L-Glutamate (R00257, EC 6.3.5.1). Catalysed by NAD+ synthase (glutamine-hydrolysing): 113802814, Nadsyn (113806737).
Nicotinate D-ribonucleotide <=> Nicotinate. Nicotinate D-ribonucleotide + Diphosphate + ADP + Orthophosphate <=> Nicotinate + 5-Phospho-alpha-D-ribose 1-diphosphate + ATP + H2O + H+ (R01724, EC 6.3.4.21). Catalysed by nicotinate phosphoribosyltransferase: Naprt (113803079).
Nicotinate D-ribonucleotide => Nicotinate D-ribonucleoside. Nicotinate D-ribonucleotide + H2O <=> Nicotinate D-ribonucleoside + Orthophosphate (R03346, EC 3.1.3.5). Catalysed by 5'-nucleotidase: Nt5b (113804208).
Nicotinate D-ribonucleoside <=> Nicotinate. Nicotinate D-ribonucleoside + Orthophosphate <=> Nicotinate + alpha-D-Ribose 1-phosphate + H+ (R02295, EC 2.4.2.1). Catalysed by purine-nucleoside phosphorylase: 113818958.
Nicotinate D-ribonucleoside => Nicotinate D-ribonucleotide. Nicotinate D-ribonucleotide + ADP <=> Nicotinate D-ribonucleoside + ATP (R03347, EC 2.7.1.173). Catalysed by nicotinamide/nicotinate riboside kinase: 113800933, 138865456.
Deamino-NAD+ => Nicotinate D-ribonucleotide. Deamino-NAD+ + H2O <=> AMP + Nicotinate D-ribonucleotide (R03004, EC 3.6.1.22, 3.6.1.9). Catalysed by ectonucleotide pyrophosphatase/phosphodiesterase family member 1/3: 113801045, 113806994, 113814307, 113815012; NAD+ diphosphatase: 113820057.
NAD+ => Nicotinamide. NAD+ + H2O <=> Nicotinamide + ADP-ribose (R00102, EC 3.2.2.6). Catalysed by NAD(+) hydrolase SARM1: Sarm (113811490).
NAD+ => Nicotinamide D-ribonucleotide. NAD+ + H2O <=> AMP + Nicotinamide D-ribonucleotide (R00103, EC 3.6.1.22, 3.6.1.9). Catalysed by ectonucleotide pyrophosphatase/phosphodiesterase family member 1/3: 113801045, 113806994, 113814307, 113815012; NAD+ diphosphatase: 113820057.
NAD+ => NADP+. ATP + NAD+ <=> ADP + NADP+ (R00104, EC 2.7.1.23). Catalysed by NAD+ kinase: Nadk2 (113810958), 113825607.
NAD+ => Nicotinamide. NAD+ + Histone N6-acetyl-L-lysine + H2O <=> Nicotinamide + Histone-L-lysine + O-Acetyl-ADP-ribose + H+ (R10633, EC 2.3.1.286). Catalysed by NAD-dependent protein deacetylase sirtuin 1: Sirt1 (113810777); NAD-dependent protein deacetylase sirtuin 2: 113807387; NAD-dependent protein deacetylase sirtuin 3: 113817827; NAD-dependent protein deacetylase/lipoamidase sirtuin 4: Sirt4 (113803366); NAD-dependent protein deacetylase sirtuin 5: 113802235; NAD-dependent protein deacetylase sirtuin 6: Sirt6 (113820596).
NAD+ => Nicotinamide. NAD+ + Protein N6-acetyl-L-lysine + H2O <=> Nicotinamide + Protein lysine + O-Acetyl-ADP-ribose + H+ (R10634, EC 2.3.1.286). Catalysed by NAD-dependent protein deacetylase sirtuin 1: Sirt1; NAD-dependent protein deacetylase sirtuin 2: 113807387; NAD-dependent protein deacetylase sirtuin 3: 113817827; NAD-dependent protein deacetylase/lipoamidase sirtuin 4: Sirt4; NAD-dependent protein deacetylase sirtuin 5: 113802235; NAD-dependent protein deacetylase sirtuin 6: Sirt6.
NAD+ <=> NADP+. NADPH + NAD+ + H+ <=> NADP+ + NADH + H+ (R13176, EC 7.1.1.1). Catalysed by proton-translocating NAD(P)+ transhydrogenase: 113830387.
Nicotinamide D-ribonucleotide <=> Nicotinamide. Nicotinamide D-ribonucleotide + Diphosphate <=> Nicotinamide + 5-Phospho-alpha-D-ribose 1-diphosphate (R01271, EC 2.4.2.12). Catalysed by nicotinamide phosphoribosyltransferase: 113805477, 113814858, 113828203.
Nicotinamide D-ribonucleotide => Nicotinamide-beta-riboside. Nicotinamide D-ribonucleotide + H2O <=> Nicotinamide-beta-riboside + Orthophosphate (R02323, EC 3.1.3.5). Catalysed by 5'-nucleotidase: Nt5b.
Nicotinamide-beta-riboside <=> Nicotinamide. Nicotinamide-beta-riboside + Orthophosphate <=> Nicotinamide + alpha-D-Ribose 1-phosphate (R02294, EC 2.4.2.1). Catalysed by purine-nucleoside phosphorylase: 113818958.
Nicotinamide-beta-riboside => Nicotinamide D-ribonucleotide. ATP + Nicotinamide-beta-riboside <=> ADP + Nicotinamide D-ribonucleotide (R02324, EC 2.7.1.22). Catalysed by nicotinamide/nicotinate riboside kinase: 113800933, 138865456.
